One subsystem of AGORA2 Lachnospiraceae nov ERR1022341, a genome-scale metabolic model of Lachnospiraceae nov ERR1022341, version 2.01: 8 reactions and 6 genes.
Reactions are grouped by the subsystem they have in other AGORA2 strains.

1. 5aizc decarboxylase, EC 4.1.1.21
   5-amino-1-(5-phospho-D-ribosyl)imidazole-4-carboxylate + H+ => 5-amino-1-(5-phospho-D-ribosyl)imidazole + CO2  (cytoplasm)
   Genes: (unknown gene and ERR1022341.contigs.RAST.CDS.1567) or ERR1022341.contigs.RAST.CDS.1567

2. adenosine hydrolase, EC 3.2.2.8
   Adenosine + H2O => Adenine + D-ribose  (cytoplasm)
   Genes: ERR1022341.contigs.RAST.CDS.2246

3. Purine-Nucleoside Phosphorylase (Deoxyadenosine), EC 2.4.2.1
   2-deoxyadenosine + phosphate <=> 2-Deoxy-D-ribose 1-phosphate + Adenine  (cytoplasm)
   Genes: ERR1022341.contigs.RAST.CDS.1645 or ERR1022341.contigs.RAST.CDS.163

4. Purine-Nucleoside Phosphorylase (Deoxyguanosine), EC 2.4.2.1, 2.4.2.4
   Deoxyguanosine + phosphate <=> 2-Deoxy-D-ribose 1-phosphate + Guanine  (cytoplasm)
   Genes: ERR1022341.contigs.RAST.CDS.163 or ERR1022341.contigs.RAST.CDS.1645

5. Purine-Nucleoside Phosphorylase (Deoxyinosine), EC 2.4.2.1, 2.4.2.4
   Deoxyinosine + phosphate <=> 2-Deoxy-D-ribose 1-phosphate + Hypoxanthine  (cytoplasm)
   Genes: ERR1022341.contigs.RAST.CDS.1645 or ERR1022341.contigs.RAST.CDS.163

6. Purine-Nucleoside Phosphorylase (Inosine), EC 2.4.2.1, 2.4.2.15
   Inosine + phosphate <=> Hypoxanthine + alpha-D-Ribose 1-phosphate  (cytoplasm)
   Genes: ERR1022341.contigs.RAST.CDS.1645 or ERR1022341.contigs.RAST.CDS.163

7. Purine-Nucleoside Phosphorylase (Guanosine), EC 2.4.2.1, 2.4.2.15
   Guanosine + phosphate <=> Guanine + alpha-D-Ribose 1-phosphate  (cytoplasm)
   Genes: ERR1022341.contigs.RAST.CDS.1645 or ERR1022341.contigs.RAST.CDS.163

8. Xanthine phosphoribosyltransferase, reversible, EC 2.4.2.22, 2.4.2.8
   Diphosphate + Xanthosine 5-phosphate <=> 5-Phospho-alpha-D-ribose 1-diphosphate + Xanthine  (cytoplasm)
   Genes: ERR1022341.contigs.RAST.CDS.2143 or ERR1022341.contigs.RAST.CDS.178

Genes: ERR1022341.contigs.RAST.CDS.1567, ERR1022341.contigs.RAST.CDS.2246, ERR1022341.contigs.RAST.CDS.1645, ERR1022341.contigs.RAST.CDS.163, ERR1022341.contigs.RAST.CDS.2143, ERR1022341.contigs.RAST.CDS.178

Subsystem: Purine catabolism